L-methionine biosynthesis via de novo pathway in Paenibacillus selenitireducens

Class: Amino-acid biosynthesis. Proteins placed by automatic annotation (unreviewed entries).

Sub-pathway: L-homoserine from L-aspartate
Step 1 of 3: aspartate kinase (EC 2.7.2.4). Genes: BVG16_14490 (A0A1T2XCS2), BVG16_03155 (A0A1T2XNM2)
  L-aspartate + ATP = 4-phospho-L-aspartate + ADP [RHEA:23776]
Step 2 of 3: aspartate-semialdehyde dehydrogenase (EC 1.2.1.11). Genes: asd (BVG16_14485, A0A1T2XCM7)
  L-aspartate 4-semialdehyde + phosphate + NADP(+) = 4-phospho-L-aspartate + NADPH + H(+) [RHEA:24284]
Step 3 of 3: homoserine dehydrogenase (EC 1.1.1.3). Genes: BVG16_06400 (A0A1T2XKG5)
  L-homoserine + NADP(+) = L-aspartate 4-semialdehyde + NADPH + H(+) [RHEA:15761]

Sub-pathway: L-methionine from L-homocysteine (MetE route)
Step 1 of 1: 5-methyltetrahydropteroyltriglutamate--homocysteine S-methyltransferase (EC 2.1.1.14). Genes: metE (BVG16_21285, A0A1T2X5J6)
  5-methyltetrahydropteroyltri-L-glutamate + L-homocysteine = tetrahydropteroyltri-L-glutamate + L-methionine [RHEA:21196]

Sub-pathway: L-methionine from L-homocysteine (MetH route)
Step 1 of 1: methionine synthase (EC 2.1.1.13). Genes: BVG16_23185 (A0A1T2X4C3)
  (6S)-5-methyl-5,6,7,8-tetrahydrofolate + L-homocysteine = (6S)-5,6,7,8-tetrahydrofolate + L-methionine [RHEA:11172]

Sub-pathway: O-acetyl-L-homoserine from L-homoserine
Step 1 of 1: homoserine O-acetyltransferase (EC 2.3.1.31). Genes: metAA (BVG16_16200, A0A1T2X9Z6)
  L-homoserine + acetyl-CoA = O-acetyl-L-homoserine + CoA [RHEA:13701]
